Clusters of the STRING functional association network
Organism: Selaginella moellendorffii

Mixed, incl. DYW domain, and Pentatricopeptide repeat-containing protein At1g15510-like: SELMODRAFT_451, D8QXP3_SELML, D8R0C0_SELML, D8RDR2_SELML, D8RIS8_SELML, D8RQ79_SELML, D8RY47_SELML, D8S7T4_SELML, D8S9Q3_SELML, D8SM93_SELML, D8SRY0_SELML, D8SWN5_SELML, D8SWX2_SELML, D8T4L9_SELML, D8T726_SELML
Mixed, incl. DYW domain, and E motif: D8RQ79_SELML, D8S7T4_SELML, D8S9Q3_SELML, D8SM93_SELML, D8SRY0_SELML, D8SWX2_SELML, D8T4L9_SELML, D8T726_SELML
Mixed, incl. Brr2, N-terminal helicase PWI domain, and Dim1 family: D8QMJ9_SELML, D8QZA9_SELML, D8R544_SELML, D8RJT6_SELML, D8SEG4_SELML, D8SWN7_SELML
DYW domain, and PPR repeat family: D8QQK3_SELML, D8QZA4_SELML, D8RH28_SELML, D8RKZ9_SELML, D8SM22_SELML, D8SWQ8_SELML, D8T3P2_SELML
Mixed, incl. E+ motif, and Pentatricopeptide repeat-containing protein At1g15510-like: D8QPA4_SELML, D8RAP1_SELML, D8RTR2_SELML, D8S3V4_SELML, D8SDY4_SELML
Uncharacterized: D8R4L3_SELML, D8RCA1_SELML, D8SI28_SELML, D8SYN8_SELML, D8TA73_SELML
Mixed, incl. DYW domain, and Pentatricopeptide repeat-containing protein At1g15510-like: D8QRU8_SELML, D8QW40_SELML, SELMODRAFT_411, D8R2X4_SELML, D8R4P8_SELML, D8R6N3_SELML, D8R6R9_SELML, D8RA05_SELML, D8RBV5_SELML, D8RCS7_SELML, D8RIJ9_SELML, D8RJN9_SELML, D8RN91_SELML, D8RQT4_SELML, D8RRS0_SELML, D8RSR5_SELML, D8RT43_SELML, D8RW96_SELML, D8RWJ2_SELML, D8RWK0_SELML, D8RYK5_SELML, D8RZD4_SELML, D8S0M1_SELML, D8S1Z2_SELML, D8S5M0_SELML, D8S6E8_SELML, D8S823_SELML, D8S997_SELML, D8SEY0_SELML, SELMODRAFT_447, D8SGQ2_SELML, D8SKG7_SELML, SELMODRAFT_459, D8STL5_SELML, SELMODRAFT_541, D8SWN9_SELML, D8SZL1_SELML, D8SZN2_SELML, D8T2C3_SELML, D8T6T2_SELML, D8T8G8_SELML, D8T946_SELML, D8TB92_SELML, D8TD76_SELML, D8TEK9_SELML, D8TEP0_SELML
Mixed, incl. Mitochondrial RNA modification, and DYW domain: D8QRU8_SELML, D8QW40_SELML, SELMODRAFT_411, D8R2X4_SELML, D8R4P8_SELML, D8R6N3_SELML, D8RA05_SELML, D8RBV5_SELML, D8RCS7_SELML, D8RIJ9_SELML, D8RN91_SELML, D8RRS0_SELML, D8RSR5_SELML, D8RT43_SELML, D8RW96_SELML, D8RWJ2_SELML, D8RWK0_SELML, D8RYK5_SELML, D8RZD4_SELML, D8S1Z2_SELML, D8S6E8_SELML, D8S997_SELML, SELMODRAFT_447, D8SGQ2_SELML, D8SKG7_SELML, SELMODRAFT_459, D8STL5_SELML, SELMODRAFT_541, D8SWN9_SELML, D8SZL1_SELML, D8SZN2_SELML, D8T2C3_SELML, D8T6T2_SELML, D8T946_SELML, D8TB92_SELML, D8TEK9_SELML, D8TEP0_SELML
Mostly uncharacterized, incl. Mitochondrial RNA modification, and Homing endonuclease: D8R2X4_SELML, D8R4P8_SELML, D8R6N3_SELML, D8RA05_SELML, D8RBV5_SELML, D8RCS7_SELML, D8RN91_SELML, D8RRS0_SELML, D8RW96_SELML, D8RWJ2_SELML, D8RWK0_SELML, D8RYK5_SELML, D8S1Z2_SELML, D8S997_SELML, SELMODRAFT_447, SELMODRAFT_459, D8STL5_SELML, SELMODRAFT_541, D8SZL1_SELML, D8SZN2_SELML, D8T6T2_SELML, D8T946_SELML, D8TEP0_SELML
Mostly uncharacterized, incl. Homing endonuclease, and Mitochondrial RNA modification: D8R2X4_SELML, D8R4P8_SELML, D8R6N3_SELML, D8RCS7_SELML, D8RN91_SELML, D8RRS0_SELML, D8RW96_SELML, D8RWK0_SELML, D8RYK5_SELML, D8S1Z2_SELML, D8S997_SELML, SELMODRAFT_447, D8STL5_SELML, SELMODRAFT_541, D8SZL1_SELML, D8SZN2_SELML, D8T946_SELML, D8TEP0_SELML
Mixed, incl. Homing endonuclease, and Mitochondrial RNA modification: D8R4P8_SELML, D8R6N3_SELML, D8RCS7_SELML, D8RN91_SELML, D8RW96_SELML, D8RYK5_SELML, D8S1Z2_SELML, SELMODRAFT_447, SELMODRAFT_541, D8SZN2_SELML, D8T946_SELML
Mitochondrial RNA modification, and Pentacotripeptide-repeat region of PRORP: D8R4P8_SELML, D8RYK5_SELML, D8S1Z2_SELML, SELMODRAFT_541, D8T946_SELML
Mixed, incl. Carbohydrate mediated signaling, and DYW domain: D8RA05_SELML, D8RBV5_SELML, D8RWJ2_SELML, SELMODRAFT_459, D8T6T2_SELML
Mixed, incl. DYW domain, and Pentatricopeptide repeat-containing protein At1g15510-like: D8QW40_SELML, SELMODRAFT_411, D8RIJ9_SELML, D8RSR5_SELML, D8RZD4_SELML, D8S6E8_SELML, D8SGQ2_SELML, D8SKG7_SELML, D8SWN9_SELML, D8T2C3_SELML, D8TB92_SELML, D8TEK9_SELML
DYW domain, and Pentatricopeptide repeat-containing protein At1g15510-like: SELMODRAFT_411, D8RIJ9_SELML, D8RSR5_SELML, D8SKG7_SELML, D8T2C3_SELML
Mixed, incl. E+ motif, and DYW domain: D8R6R9_SELML, D8RJN9_SELML, D8RQT4_SELML, D8S0M1_SELML, D8S823_SELML
E+ motif, and Pentatricopeptide repeat-containing protein At1g15510-like: D8RM11_SELML, D8SBA8_SELML, D8SX39_SELML, D8T2M7_SELML, D8T578_SELML
Mixed, incl. Positive regulation of cell population proliferation, and DYW domain: D8QWW2_SELML, D8RHK2_SELML, D8RLQ6_SELML, D8RY42_SELML, D8S5M6_SELML
Mixed, incl. DYW domain, and Pentatricopeptide repeat-containing protein At1g15510-like: D8R0U1_SELML, D8R3G3_SELML, D8R6K1_SELML, D8R9F7_SELML, D8R9Q0_SELML, D8R9Z2_SELML, D8RIJ7_SELML, D8RM51_SELML, D8RP13_SELML, D8RPB4_SELML, D8RPI7_SELML, D8RXS1_SELML, D8RXS5_SELML, D8S073_SELML, D8S0Z5_SELML, D8S6W7_SELML, D8SEI0_SELML, D8SI51_SELML, D8SUL0_SELML, D8T6C9_SELML, D8T7U2_SELML, D8TCN7_SELML
Mixed, incl. DYW domain, and E motif: D8R0U1_SELML, D8R3G3_SELML, D8R6K1_SELML, D8R9F7_SELML, D8R9Z2_SELML, D8RIJ7_SELML, D8RP13_SELML, D8RPI7_SELML, D8RXS1_SELML, D8RXS5_SELML, D8S073_SELML, D8S6W7_SELML, D8SEI0_SELML, D8SI51_SELML, D8T6C9_SELML, D8T7U2_SELML, D8TCN7_SELML
DYW domain, and E motif: D8RIJ7_SELML, D8RP13_SELML, D8RPI7_SELML, D8RXS1_SELML, D8S6W7_SELML, D8T7U2_SELML
Mixed, incl. Pentacotripeptide-repeat region of PRORP, and E motif: D8R3G3_SELML, D8R9F7_SELML, D8R9Z2_SELML, D8SEI0_SELML, D8SI51_SELML, D8TCN7_SELML
Mixed, incl. Tetratricopeptide repeat, and E+ motif: D8RGM3_SELML, D8RMC5_SELML, D8RW85_SELML, D8SA00_SELML, D8SLF6_SELML, D8SZF8_SELML, D8TBC4_SELML, D8TGH1_SELML
U2 snRNP, and SF3A3 domain: D8QRY9_SELML, D8QS89_SELML, D8QU03_SELML, D8QV86_SELML, D8R004_SELML, D8R1F4_SELML, D8R9Y1_SELML, D8RBB1_SELML, D8RF49_SELML, D8RFH7_SELML, D8RG90_SELML, D8RIW0_SELML, D8RMG5_SELML, D8RQI0_SELML, D8RTJ7_SELML, D8RXJ6_SELML, D8RYC0_SELML, D8S0C2_SELML, D8S5W4_SELML, D8S7H9_SELML, D8SC78_SELML, D8SC79_SELML, D8SCY8_SELML, D8SDB1_SELML, D8SHK2_SELML, D8SK46_SELML, D8SLJ9_SELML, D8SPN7_SELML, D8SRR6_SELML, D8T133_SELML, D8T280_SELML, D8T4H2_SELML, D8T867_SELML, D8T8D9_SELML, D8T9R6_SELML, D8TBQ0_SELML, D8TGJ7_SELML
Mixed, incl. DYW domain, and Pentatricopeptide repeat-containing protein At1g15510-like: D8QQ08_SELML, D8R3S2_SELML, D8R551_SELML, D8R5Y7_SELML, D8R8C7_SELML, D8RV63_SELML, SELMODRAFT_328, D8SQI8_SELML, SELMODRAFT_327, D8T6D2_SELML, D8T7E0_SELML, D8T826_SELML
PPR repeat family: D8R5Y7_SELML, D8R8C7_SELML, D8T6D2_SELML, D8T7E0_SELML, D8T826_SELML
DYW domain, and Pentatricopeptide repeat-containing protein At1g15510-like: D8QQ08_SELML, D8R3S2_SELML, D8R551_SELML, SELMODRAFT_328, D8SQI8_SELML, SELMODRAFT_327
U2 snRNP, and SF3A3 domain: D8QRY9_SELML, D8QS89_SELML, D8QU03_SELML, D8QV86_SELML, D8R1F4_SELML, D8RBB1_SELML, D8RF49_SELML, D8RG90_SELML, D8RIW0_SELML, D8RMG5_SELML, D8RQI0_SELML, D8RTJ7_SELML, D8RXJ6_SELML, D8RYC0_SELML, D8S0C2_SELML, D8S5W4_SELML, D8S7H9_SELML, D8SC78_SELML, D8SC79_SELML, D8SDB1_SELML, D8SHK2_SELML, D8SK46_SELML, D8SLJ9_SELML, D8SPN7_SELML, D8T133_SELML, D8T280_SELML, D8T4H2_SELML, D8T867_SELML, D8T8D9_SELML, D8T9R6_SELML, D8TBQ0_SELML, D8TGJ7_SELML
Mostly uncharacterized, incl. Tetratricopeptide repeat, and E+ motif: SELMODRAFT_583, D8RD59_SELML, D8RR22_SELML, D8RRW5_SELML, D8RVZ9_SELML, D8S1W0_SELML, D8SHW4_SELML, D8SUK6_SELML, D8SWP9_SELML, D8T8S3_SELML, D8T9F2_SELML
Mixed, incl. Tetratricopeptide repeat, and E+ motif: SELMODRAFT_583, D8RR22_SELML, D8RVZ9_SELML, D8S1W0_SELML, D8SHW4_SELML, D8T8S3_SELML
Mixed, incl. DYW domain: D8RD59_SELML, D8RRW5_SELML, D8SUK6_SELML, D8SWP9_SELML, D8T9F2_SELML
Mixed, incl. Carbohydrate mediated signaling, and Pentatricopeptide repeat-containing protein At1g15510-like: D8R2T5_SELML, D8RJI0_SELML, SELMODRAFT_462, D8S1T7_SELML, D8S4A9_SELML, D8SZQ6_SELML, D8TCJ0_SELML
U2 snRNP: D8QRY9_SELML, D8QS89_SELML, D8QV86_SELML, D8RBB1_SELML, D8RF49_SELML, D8RG90_SELML, D8RIW0_SELML, D8RMG5_SELML, D8RQI0_SELML, D8RTJ7_SELML, D8RXJ6_SELML, D8RYC0_SELML, D8S0C2_SELML, D8S5W4_SELML, D8SDB1_SELML, D8SHK2_SELML, D8SK46_SELML, D8SLJ9_SELML, D8SPN7_SELML, D8T4H2_SELML, D8TBQ0_SELML, D8TGJ7_SELML
PPR repeat family , and PPR repeat: D8QSJ3_SELML, D8QTF7_SELML, D8QVZ6_SELML, D8QZ69_SELML, D8R164_SELML, D8R3M1_SELML, D8RIY8_SELML, D8RLG1_SELML, D8RMC4_SELML, D8RMF6_SELML, D8RTL6_SELML, D8RW63_SELML, D8S0I4_SELML, D8S1D6_SELML, D8S5L7_SELML, D8SBW0_SELML, D8SCI1_SELML, D8SKU7_SELML, D8SLJ0_SELML, D8SP28_SELML, D8SP30_SELML, D8SQG4_SELML, D8T119_SELML, D8T4H5_SELML, D8TBB4_SELML, D8TCC0_SELML
PPR repeat family , and Pentatricopeptide repeat domain: D8QSJ3_SELML, D8QTF7_SELML, D8QVZ6_SELML, D8R164_SELML, D8R3M1_SELML, D8RLG1_SELML, D8RMC4_SELML, D8S1D6_SELML, D8S5L7_SELML, D8SBW0_SELML, D8SCI1_SELML, D8SKU7_SELML, D8SP28_SELML, D8SQG4_SELML, D8T4H5_SELML, D8TCC0_SELML
U2 snRNP: D8QRY9_SELML, D8QV86_SELML, D8RBB1_SELML, D8RF49_SELML, D8RIW0_SELML, D8RTJ7_SELML, D8RXJ6_SELML, D8RYC0_SELML, D8S5W4_SELML, D8SDB1_SELML, D8SHK2_SELML, D8SK46_SELML, D8SPN7_SELML, D8T4H2_SELML, D8TGJ7_SELML
E motif, and PPR repeat family: D8QSJ3_SELML, D8QVZ6_SELML, D8R164_SELML, D8R3M1_SELML, D8RMC4_SELML, D8S1D6_SELML, D8S5L7_SELML, D8SP28_SELML
Mixed, incl. Pentatricopeptide repeat-containing protein At1g15510-like: D8QTF7_SELML, D8RLG1_SELML, D8SBW0_SELML, D8T4H5_SELML, D8TCC0_SELML
SF3A3 domain, and SF3A2 domain: D8QRY9_SELML, D8RBB1_SELML, D8RIW0_SELML, D8RYC0_SELML, D8SK46_SELML, D8T4H2_SELML
PPR repeat family: D8RMF6_SELML, D8RTL6_SELML, D8S0I4_SELML, D8SP30_SELML, D8TBB4_SELML
